# Mismatch repair - Hymenobacter nivis
KEGG pathway hnv03430
Organism: Hymenobacter nivis (Prokaryotes > Bacteria > Bacteroidota > Hymenobacter)
Genes are placed on KEGG's reference pathway by orthology. The organism may not use every step.
Only part of this genome's gene assignments is listed here.
Class: Genetic Information Processing > Replication and repair

DNA mismatch repair (MMR) is a highly conserved biological pathway that plays a key role in maintaining genomic stability. MMR corrects DNA mismatches generated during DNA replication, thereby preventing mutations from becoming permanent in dividing cells. MMR also suppresses homologous recombination and was recently shown to play a role in DNA damage signaling. Defects in MMR are associated with genome-wide instability, predisposition to certain types of cancer including HNPCC, resistance to certain chemotherapeutic agents, and abnormalities in meiosis and sterility in mammalian systems. The Escherichia coli MMR pathway has been extensively studied and is well characterized. In E. coli, the mismatch-activated MutS-MutL-ATP complex licenses MutH to incise the nearest unmethylated GATC sequence. UvrD and an exonuclease generate a gap. This gap is filled by pol III and DNA ligase. The GATC sites are then methylated by Dam. Several human MMR proteins have been identified based on their homology to E. coli MMR proteins. These include human homologs of MutS and MutL. Although E. coli MutS and MutL proteins are homodimers, human MutS and MutL homologs are heterodimers. The role of hemimethylated dGATC sites as a signal for strand discrimination is not conserved from E. coli to human. Human MMR is presumed to be nick-directed in vivo, and is thought to discriminate daughter and template strands using a strand-specific nick.

## Genes
* DDQ68_03360: DNA ligase (NAD(+)) LigA [K01972; EC 6.5.1.2]
* DDQ68_11520: DNA polymerase III subunit alpha [K02337; EC 2.7.7.7]
* dnaN (DDQ68_06285): DNA polymerase III subunit beta [K02338; EC 2.7.7.7]
* holA (DDQ68_02760): DNA polymerase III subunit delta [K02340; EC 2.7.7.7]
* DDQ68_11940: DNA polymerase III subunit delta [K02341; EC 2.7.7.7]
* DDQ68_00160: hypothetical protein [K02342; EC 2.7.7.7]
* DDQ68_06065: DNA polymerase III subunit epsilon [K02342; EC 2.7.7.7]
* DDQ68_19305: DNA polymerase III subunit gamma\/tau [K02343; EC 2.7.7.7]
* DDQ68_07085: DUF3127 domain-containing protein [K03111]
* DDQ68_18390: single-stranded DNA-binding protein [K03111]
* mutL (DDQ68_20635): DNA mismatch repair protein MutL [K03572]
* xseA (DDQ68_21035): exodeoxyribonuclease VII large subunit [K03601; EC 3.1.11.6]
* xseB (DDQ68_21030): exodeoxyribonuclease VII small subunit [K03602; EC 3.1.11.6]
* recJ (DDQ68_15500): single-stranded-DNA-specific exonuclease [K07462; EC 3.1.-.-]
